Organism: Xylanimonas oleitrophica. Proteins placed by automatic annotation (unreviewed entries).

Sub-pathway: UDP from UMP (UMPK route)
Step 1 of 1: UMP kinase (EC 2.7.4.22). Genes: pyrH (DNL40_03130, A0A2W5X3L1)
  UMP + ATP = UDP + ADP [RHEA:24400]

Sub-pathway: CTP from UDP
Step 2 of 2: CTP synthase (glutamine hydrolyzing) (EC 6.3.4.2). Genes: pyrG (DNL40_11735, A0A2W5Y3V2)
  UTP + L-glutamine + ATP + H2O = CTP + L-glutamate + ADP + phosphate + 2 H(+) [RHEA:26426]
  UTP + NH4(+) + ATP = CTP + ADP + phosphate + 2 H(+) [RHEA:16597]
  L-glutamine + H2O = L-glutamate + NH4(+) [RHEA:15889]

Pathway: CTP biosynthesis via de novo pathway (pyrimidine metabolism) in Xylanimonas oleitrophica.
